CDP-diacylglycerol biosynthesis in Oryza sativa Japonica Group

Class: Phospholipid metabolism. Proteins placed by automatic annotation (unreviewed entries).

Sub-pathway: CDP-diacylglycerol from sn-glycerol 3-phosphate
Step 1 of 3: glycerol-3-phosphate 1-O-acyltransferase (EC 2.3.1.15). Genes: Os10g0577900 (Q8W3G2)
  sn-glycerol 3-phosphate + an acyl-CoA = a 1-acyl-sn-glycero-3-phosphate + CoA [RHEA:15325]
Step 2 of 3: 1-acylglycerol-3-phosphate O-acyltransferase (EC 2.3.1.51). Genes: Os01g0782500 (Q0JIR6), Os11g0637800 (Q2R0P3), Os05g0502200 (Q60EI7)
  a 1-acyl-sn-glycero-3-phosphate + an acyl-CoA = a 1,2-diacyl-sn-glycero-3-phosphate + CoA [RHEA:19709]
Step 3 of 3: phosphatidate cytidylyltransferase (EC 2.7.7.41). Genes: Q5JLS4, Os10g0327300 (Q8S601), Os01g0758400 (A0A0P0V8C6)
  a 1,2-diacyl-sn-glycero-3-phosphate + CTP + H(+) = a CDP-1,2-diacyl-sn-glycerol + diphosphate [RHEA:16229]

Not placed at a step:
Other members. Genes: B7EUS7, B7EZL7, B7F9P4, Os05g0295700 (B9FNQ2), Os11g0549650 (A0A0P0Y3E2), Os11g0549690 (A0A0P0Y3F4)
